Amino sugar and nucleotide sugar metabolism - Glutamicibacter halophytocola
KEGG pathway gar00520
Organism: Glutamicibacter halophytocola (Prokaryotes > Bacteria > Actinomycetota > Glutamicibacter)
Derived from the reference map by orthology, which does not show that the pathway is active here.
Class: Metabolism > Glycan biosynthesis and metabolism

[UDP-MurNAc biosynthesis, Fru-6P => UDP-MurNAc (module M00995, complete in this genome)]
1. D-Fructose 6-phosphate => D-Glucosamine 6-phosphate. L-Glutamine + D-Fructose 6-phosphate <=> L-Glutamate + D-Glucosamine 6-phosphate (R00768, EC 2.6.1.16). Catalysed by glutamine---fructose-6-phosphate transaminase (isomerizing): AOZ07_11875.
2. D-Glucosamine 6-phosphate <=> alpha-D-Glucosamine 1-phosphate. alpha-D-Glucosamine 1-phosphate <=> D-Glucosamine 6-phosphate (R02060, EC 5.4.2.10). Catalysed by phosphoglucosamine mutase: AOZ07_11920.
3. alpha-D-Glucosamine 1-phosphate => N-Acetyl-alpha-D-glucosamine 1-phosphate. Acetyl-CoA + alpha-D-Glucosamine 1-phosphate <=> CoA + N-Acetyl-alpha-D-glucosamine 1-phosphate (R05332, EC 2.3.1.157). Catalysed by bifunctional UDP-N-acetylglucosamine pyrophosphorylase / glucosamine-1-phosphate N-acetyltransferase: glmU (AOZ07_04395).
4. N-Acetyl-alpha-D-glucosamine 1-phosphate => UDP-N-acetyl-alpha-D-glucosamine. UTP + N-Acetyl-alpha-D-glucosamine 1-phosphate <=> Diphosphate + UDP-N-acetyl-alpha-D-glucosamine (R00416, EC 2.7.7.23). Catalysed by bifunctional UDP-N-acetylglucosamine pyrophosphorylase / glucosamine-1-phosphate N-acetyltransferase: glmU.
5. UDP-N-acetyl-alpha-D-glucosamine => UDP-N-acetyl-3-(1-carboxyvinyl)-D-glucosamine. Phosphoenolpyruvate + UDP-N-acetyl-alpha-D-glucosamine <=> UDP-N-acetyl-3-(1-carboxyvinyl)-D-glucosamine + Orthophosphate (R00660, EC 2.5.1.7). Catalysed by UDP-N-acetylglucosamine 1-carboxyvinyltransferase: AOZ07_07450.
6. UDP-N-acetyl-3-(1-carboxyvinyl)-D-glucosamine => UDP-N-acetylmuramate. UDP-N-acetylmuramate + NAD+ <=> UDP-N-acetyl-3-(1-carboxyvinyl)-D-glucosamine + NADH + H+ (R03191, EC 1.3.1.98). Catalysed by UDP-N-acetylmuramate dehydrogenase: AOZ07_12300. Alternatively: UDP-N-acetylmuramate + NADP+ <=> UDP-N-acetyl-3-(1-carboxyvinyl)-D-glucosamine + NADPH + H+ (R03192, EC 1.3.1.98). Catalysed by UDP-N-acetylmuramate dehydrogenase: AOZ07_12300.

[UDP-Glc biosynthesis, Glc => UDP-Glc (module M00549, complete in this genome)]
1. alpha-D-Glucose => alpha-D-Glucose 6-phosphate. ATP + alpha-D-Glucose <=> ADP + alpha-D-Glucose 6-phosphate (R01786, EC 2.7.1.2). Catalysed by glucokinase: AOZ07_17550. Alternatively: Polyphosphate + alpha-D-Glucose <=> Polyphosphate + alpha-D-Glucose 6-phosphate (R02189, EC 2.7.1.63). Catalysed by polyphosphate glucokinase: AOZ07_13905.
2. alpha-D-Glucose 6-phosphate <=> D-Glucose 1-phosphate. D-Glucose 1-phosphate <=> alpha-D-Glucose 6-phosphate (R00959, EC 5.4.2.2). Catalysed by phosphoglucomutase: AOZ07_00335.
3. D-Glucose 1-phosphate <=> UDP-glucose. UTP + D-Glucose 1-phosphate <=> Diphosphate + UDP-glucose (R00289, EC 2.7.7.9). Catalysed by UTP--glucose-1-phosphate uridylyltransferase: AOZ07_07505.

[GDP-Man biosynthesis, Fru-6P => GDP-Man (module M01000, complete in this genome)]
1. D-Fructose 6-phosphate <=> D-Mannose 6-phosphate. D-Mannose 6-phosphate <=> D-Fructose 6-phosphate (R00772, EC 5.3.1.8). Catalysed by mannose-6-phosphate isomerase: AOZ07_04255.
2. D-Mannose 6-phosphate <=> D-Mannose 1-phosphate (R01818, EC 5.4.2.8). Catalysed by phosphomannomutase: manB (AOZ07_02625), AOZ07_04460.
3. D-Mannose 1-phosphate <=> GDP-mannose. GTP + D-Mannose 1-phosphate <=> Diphosphate + GDP-mannose (R00885, EC 2.7.7.13). Catalysed by mannose-1-phosphate guanylyltransferase: AOZ07_04045.

[UDP-Gal biosynthesis, Gal => UDP-Gal (module M00554, complete in this genome)]
1. alpha-D-Galactose => alpha-D-Galactose 1-phosphate. ATP + alpha-D-Galactose <=> ADP + alpha-D-Galactose 1-phosphate (R01092, EC 2.7.1.6). Catalysed by galactokinase: AOZ07_17305, AOZ07_17595.
2. alpha-D-Galactose 1-phosphate <=> UDP-alpha-D-galactose. UDP-glucose + alpha-D-Galactose 1-phosphate <=> D-Glucose 1-phosphate + UDP-alpha-D-galactose (R00955, EC 2.7.7.12). Catalysed by UDPglucose--hexose-1-phosphate uridylyltransferase: AOZ07_17310, AOZ07_17600.

[UDP-Galf biosynthesis, UDP-Glc => UDP-Galf (module M01004, complete in this genome)]
1. UDP-glucose <=> UDP-alpha-D-galactose (R00291, EC 5.1.3.2). Catalysed by UDP-glucose 4-epimerase: AOZ07_17590.
2. UDP-alpha-D-galactose <=> UDP-alpha-D-galactofuranose (R00505, EC 5.4.99.9). Catalysed by UDP-galactopyranose mutase: AOZ07_07320.

[Further reactions]
* UDP-glucose => UDP-glucuronate. UDP-glucose + H2O + 2 NAD+ <=> UDP-glucuronate + 2 NADH + 2 H+ (R00286, EC 1.1.1.22). Catalysed by UDPglucose 6-dehydrogenase: AOZ07_11915.
* N-Acetyl-D-glucosamine 6-phosphate => D-Glucosamine 6-phosphate. N-Acetyl-D-glucosamine 6-phosphate + H2O <=> D-Glucosamine 6-phosphate + Acetate (R02059, EC 3.5.1.25). Catalysed by N-acetylglucosamine-6-phosphate deacetylase: AOZ07_06650.
* Chitobiose => N-Acetyl-D-glucosamine. Chitobiose + H2O <=> 2 N-Acetyl-D-glucosamine (R00022, EC 3.2.1.52). Catalysed by beta-N-acetylhexosaminidase: AOZ07_02140.
* alpha-D-Glucose 6-phosphate <=> beta-D-Fructose 6-phosphate (R02740, EC 5.3.1.9). Catalysed by glucose-6-phosphate isomerase: AOZ07_09800.
* alpha-D-Glucose 6-phosphate <=> D-Fructose 6-phosphate (R13199, EC 5.3.1.9). Catalysed by glucose-6-phosphate isomerase: AOZ07_09800.
* D-Glucose 1-phosphate <=> ADP-glucose. ATP + D-Glucose 1-phosphate <=> Diphosphate + ADP-glucose (R00948, EC 2.7.7.27). Catalysed by glucose-1-phosphate adenylyltransferase: AOZ07_09835.
* UDP-L-arabinose <=> UDP-L-arabinofuranose (R09009, EC 5.4.99.9). Catalysed by UDP-galactopyranose mutase: AOZ07_07320.
* D-Fructose => D-Fructose 6-phosphate. ATP + D-Fructose <=> ADP + D-Fructose 6-phosphate (R00760, EC 2.7.1.4). Catalysed by fructokinase: AOZ07_00195, AOZ07_11800, AOZ07_14050.

[Modules complete in this genome]
* UDP-Glc biosynthesis, Glc => UDP-Glc (M00549)
* UDP-Gal biosynthesis, Gal => UDP-Gal (M00554)
* UDP-GlcNAc biosynthesis, prokaryotes, Fru-6P => UDP-GlcNAc (M00909)
* UDP-MurNAc biosynthesis, Fru-6P => UDP-MurNAc (M00995)
* UDP-Galf biosynthesis, UDP-Glc => UDP-Galf (M01004)
* GDP-Man biosynthesis, Fru-6P => GDP-Man (M01000)
